One subsystem of EMBL GEMs Pseudopedobacter saltans DSM 12145, a genome-scale metabolic model of Pseudopedobacter saltans DSM 12145: 3 reactions and 1 gene.
The model file names no subsystems; reactions are grouped by the subsystem or pathway that their identifiers have in BiGG, VMH, KEGG or MetaCyc, so a group may be only a fragment of its pathway.

reaction | equation | compartment | EC | gene rule | PMID
FAO10 | ATP + 9 CoA + 7 FAD + 8 H2O + 8 NAD+ + Octadecenoate (n-C18:1) → 9 Acetyl-CoA + AMP + 7 FADH2 + 8 H+ + 8 NADH + Diphosphate | cytosol | - | - | -
Fatty acid oxidation (octadecanoate) | ATP + 9 CoA + 8 FAD + 8 H2O + 8 NAD+ + Octadecanoate (n-C18:0) → 9 Acetyl-CoA + AMP + 8 FADH2 + 8 H+ + 8 NADH + Diphosphate | cytosol | - | - | -
PLCD | H2O + Phosphatidyl 1D myo inositol → 1,2-Diacyl-sn-glycerol (dihexadecanoyl, n-C16:0) + H+ + 1D-myo-Inositol 1-phosphate | cytosol | - | WP_013634478.1 | -

Subsystem: Fatty Acid Metabolism